Yarrowia lipolytica CLIB122
===========================

Carbohydrate-active enzymes of this genome, by CAZy family (locus or protein name [GenBank protein]).
Taxonomy ID: 284591
Lineage: cellular organisms; Eukaryota; Opisthokonta; Fungi; Dikarya; Ascomycota; saccharomyceta; Saccharomycotina; Dipodascomycetes; Dipodascales; Dipodascales incertae sedis; Yarrowia; Yarrowia lipolytica
Glycoside Hydrolases (GH) in 55 proteins; GlycosylTransferases (GT) in 58 proteins; Carbohydrate Esterases (CE) in 2 proteins; Auxiliary Activitys (AA) in 7 proteins; Carbohydrate-Binding Modules (CBM) in 8 proteins

GH3
  YALI0D18381g [CAG81175.1]
  YALI0B14333g [CAG83130.1]
  YALI0E20185g [CAG79772.1]
  YALI0B14289g [CAG83128.1]
  YALI0F16027g [CAG78289.1]
  YALI0F01672g [CAG77673.1]
GH5
  YALI0E34155g [CAG80367.1]
  YALI0F05390g (Exg1;YlExg1) [CAG77837.1]
  YALI0E06149g [CAG79198.1]
  YALI0B11418g [CAG83006.1]
GH13
  YALI0C06798g [CAG81834.1]
GH13+GH133
  YALI0A19074g [CAG84162.1]
GH15
  YALI0E05203g [CAG79155.1]
GH16
  β-1,3-glucan-active enzyme (YlCrh1p;YALI0C09680g) [CAG81957.1]
  YALI0C14190g [CAG82131.1]
  YALI0E24673g [CAG79962.1]
  unnamed protein product [CAY05179.1]
GH17
  YALI0B03564g [CAG82691.1]
  YALI0E21109g [CAG79812.1]
  YALI0F13299g [CAG78174.1]
  YALI0D20680g [CAG81275.1]
  YALI0A11077g [CAG83897.1]
GH18
  chitinase (Cts3;YlCTS3;YALI0A01870g) [CAG83590.1]
  chitinase (Cts2;YlCTS2;YALI0F04532g) [CAG77802.1]
GH18+CBM19
  chitinase (Cts1;YlCTS1;YALI0D22396g) [CAG81347.1]
GH31
  α-glucosidase II α-subunit (GII;YALI0B06600g) [CAG82805.1]
GH32
  invertase (Ylxpr2:Suc2;YALI0E26719g) [CAG80036.1]
GH37
  YALI0D15598g [CAG81056.1]
GH38
  YALI0D21890g [CAG81327.1]
GH47
  YALI0D12925g [CAG80955.1]
  YALI0D20174g [CAG81253.1]
  YALI0D17424g [CAG81131.1]
GH63
  YALI0F14927g [CAG78244.1]
GH65
  YALI0E07744g [CAG79260.1]
GH72
  YALI0D04851g [CAG80608.1]
  YALI0A03597g [CAG83653.1]
  YALI0C06644g (fragment) [CAG81829.1]
GH72+CBM43
  YALI0D06039g [CAG80657.1]
GH76
  YALI0F21857g [CAG78536.1]
  YALI0D02563g [CAG80518.1]
  YALI0B13530g [CAG83095.1]
  YALI0A20438g [CAG84224.1]
  YALI0A19888g [CAG84200.1]
  YALI0F18722g [CAG78400.1]
GH78
  YALI0D19602g [CAG81231.1]
GH81
  YALI0C12056g [CAG82056.1]
  YALI0A07142g [CAG83762.1]
  YALI0B17996g [CAG83291.1]
GH125
  YALI0E21604g [CAG79831.1]
GH132
  YALI0C10450g [CAG81986.1]
  YALI0E33539g [CAG80339.1]
GHnc
  YALI0B02332g [CAG82640.1]
  YALI0D07480g [CAG80721.1]
GT1
  YALI0D18403g [CAG81176.1]
GT1+GT1
  YALI0B11440g & YALI0E33275g [CAG80325.1]
GT2
  YALI0D03179g [CAG80544.1]
  YALI0E10417g [CAG79370.1]
  YALI0D06281g (probable fragment) [CAG80666.1]
  YALI0F28655g [CAG78812.1]
  YALI0C24354g [CAG82544.1]
  YALI0D25938g [CAG81500.1]
  YALI0E22198g [CAG79853.1]
  YALI0D06017g [CAG80656.1]
  YALI0B16324g [CAG83222.1]
GT3
  YALI0F18502g [CAG78390.1]
GT4
  YALI0E31797g [CAG80259.1]
  YALI0E26279g [CAG80019.1]
  YALI0A20482g [CAG84226.1]
  YALI0D08558g [CAG80767.1]
GT8
  YALI0B17050g [CAG83254.1]
  YALI0C21065g [CAG82393.1]
  YALI0F08723g [CAG77981.1]
GT15
  YALI0E01892g [CAG79014.1]
  YALI0A06589g [CAG83737.1]
  YALI0B01672g [CAG82612.1]
  YALI0F25817g [CAG78695.1]
GT20
  YALI0D14476g (YlTPS2) [CAG81011.1]
  YALI0E14685g (Tps1;YlTps1) [CAG79544.1]
  YALI0E31086g (YlTPS3) [CAG80223.1]
GT21
  YALI0B09669g [CAG82933.1]
GT22
  YALI0E28941g [CAG80132.1]
  YALI0C02475g [CAG81660.1]
  YALI0C01485g [CAG81628.1]
  YALI0D04202g [CAG80582.1]
GT24
  YALI0C12661g [CAG82081.1]
GT32
  α-1,6-mannosyltransferase (Och1;YALI0F07260g) [CAG77919.1]
GT33
  YALI0E34133g [CAG80366.1]
GT34
  YALI0E12199g [CAG79446.1]
  YALI0E01034g [CAG78977.1]
  YALI0F17402g [CAG78343.1]
  YALI0E25894g [CAG80003.1]
GT35
  YALI0F04169g [CAG77789.1]
GT39
  YALI0C23364g [CAG82498.1]
  YALI0D10549g [CAG80848.1]
  YALI0E05929g [CAG79188.1]
  YALI0E15081g [CAG79559.1]
GT41
  YALI0A10296g [CAG83866.1]
GT48
  YALI0C01411g [CAG81624.1]
  YALI0E21021g [CAG79808.1]
GT50
  YALI0A20922g [CAG84247.1]
GT57
  YALI0A17512g [CAG84099.1]
  α-1,3-glucosyltransferase (Alg6;YALI0D17028g) [CAG81113.1]
GT58
  Dol-P-Man: Man5GlcNAc2-PP-Dol α-1,3-mannosyltransferase (Alg3;YALI0E03190g) [CAG79067.1]
GT59
  YALI0B17226g [CAG83260.1]
GT62
  α-1,6-mannosyltransferase (Anl1;YALI0E02222g) [CAG79029.1]
  α-1,6-mannosyltransferase (Anl2;YALI0C04004g) [CAG81720.1]
  YALI0B12518g (YlMnn9) [CAG83055.1]
GT66
  YALI0B16434g [CAG83226.1]
GT71
  YALI0A13585g [CAG83971.1]
GT76
  YALI0F11649g [CAG78103.1]
GTnc
  YALI0F23485g [CAG78601.1]
CE4
  YALI0F30833g [CAG78881.1]
CE9
  YALI0E20163g [CAG79771.1]
AA1
  YALI0_A20273g [CAG84216.1]
  YALI0_D06754g [CAG80688.1]
AA6
  YALI0B07007g [CAG82822.1]
  YALI0E17281g [CAG79649.1]
  YALI0B07029g [CAG82823.1]
  YALI0C19646g [CAG82339.1]
  YALI0E14366g [CAG79532.1]
CBM18+GH16
  β-1,3-glucan-active enzyme (YlCrh2p;YALI0B15510g) [CAG83185.1]
CBM21
  YALI0B09991g [CAG82944.1]
CBM48
  YALI0F05852g [CAG77859.1]
  YALI0E13926g [CAG79514.1]
  YALI0F04268g [CAG77792.1]
  YALI0C00429g [CAG81580.1]